Fatty acid biosynthesis in Actibacterium mucosum KCTC 23349

Class: Lipid metabolism. Proteins placed by automatic annotation (unreviewed entries).

Member: enoyl-[acyl-carrier-protein] reductase (NADH) (EC 1.3.1.9). Genes: ACMU_17650 (A0A037ZFZ5), ACMU_09330 (A0A037ZK98)
  a 2,3-saturated acyl-[ACP] + NAD(+) = a (2E)-enoyl-[ACP] + NADH + H(+) [RHEA:10240]
Member: beta-ketoacyl-[acyl-carrier-protein] synthase III (EC 2.3.1.180). Genes: fabH (ACMU_06755, A0A037ZM62)
  malonyl-[ACP] + acetyl-CoA + H(+) = 3-oxobutanoyl-[ACP] + CO2 + CoA [RHEA:12080]
Member: 3-hydroxyacyl-[acyl-carrier-protein] dehydratase (EC 4.2.1.59). Genes: ACMU_09315 (A0A037ZK12)
  a (3R)-hydroxyacyl-[ACP] = a (2E)-enoyl-[ACP] + H2O [RHEA:13097]
Member: 3-oxoacyl-[acyl-carrier-protein] reductase (EC 1.1.1.100). Genes: ACMU_06375 (A0A037ZLP2)
  a (3R)-hydroxyacyl-[ACP] + NADP(+) = a 3-oxoacyl-[ACP] + NADPH + H(+) [RHEA:17397]
Member: beta-ketoacyl-[acyl-carrier-protein] synthase I (EC 2.3.1.41); beta-ketoacyl-[acyl-carrier-protein] synthase II (EC 2.3.1.179). Genes: ACMU_12355 (A0A037ZH76), ACMU_06400 (A0A037ZLP8)
  a fatty acyl-[ACP] + malonyl-[ACP] + H(+) = a 3-oxoacyl-[ACP] + holo-[ACP] + CO2 [RHEA:22836]
  (9Z)-hexadecenoyl-[ACP] + malonyl-[ACP] + H(+) = 3-oxo-(11Z)-octadecenoyl-[ACP] + holo-[ACP] + CO2 [RHEA:55040]
Other members. Genes: ACMU_09940 (A0A037ZKA6), acpP (ACMU_06390, A0A037ZLZ6)
